Organism: Sphingomonas alpina. Proteins placed by automatic annotation (unreviewed entries).

Sub-pathway: L-histidine from 5-phospho-alpha-D-ribose 1-diphosphate
Step 1 of 9: ATP phosphoribosyltransferase (EC 2.4.2.17). Genes: hisG (H3Z74_18495, A0A7H0LQZ5)
  1-(5-phospho-beta-D-ribosyl)-ATP + diphosphate = 5-phospho-alpha-D-ribose 1-diphosphate + ATP [RHEA:18473]
Step 2 of 9: phosphoribosyl-ATP diphosphatase (EC 3.6.1.31). Genes: hisE (H3Z74_01950, A0A7H0LK34)
  1-(5-phospho-beta-D-ribosyl)-ATP + H2O = 1-(5-phospho-beta-D-ribosyl)-5'-AMP + diphosphate + H(+) [RHEA:22828]
Step 3 of 9: phosphoribosyl-AMP cyclohydrolase (EC 3.5.4.19); phosphoribosyl-ATP diphosphatase (EC 3.6.1.31). Genes: hisI (H3Z74_09620, A0A7H0LNW5)
  1-(5-phospho-beta-D-ribosyl)-5'-AMP + H2O = 1-(5-phospho-beta-D-ribosyl)-5-[(5-phospho-beta-D-ribosylamino)methylideneamino]imidazole-4-carboxamide [RHEA:20049]
  1-(5-phospho-beta-D-ribosyl)-ATP + H2O = 1-(5-phospho-beta-D-ribosyl)-5'-AMP + diphosphate + H(+) [RHEA:22828]
Step 4 of 9: 1-(5-phosphoribosyl)-5-[(5-phosphoribosylamino)methylideneamino]imidazole-4-carboxamide isomerase (EC 5.3.1.16). Genes: hisA (H3Z74_01965, A0A7H0LK37)
  1-(5-phospho-beta-D-ribosyl)-5-[(5-phospho-beta-D-ribosylamino)methylideneamino]imidazole-4-carboxamide = 5-[(5-phospho-1-deoxy-D-ribulos-1-ylimino)methylamino]-1-(5-phospho-beta-D-ribosyl)imidazole-4-carboxamide [RHEA:15469]
Step 5 of 9: imidazole glycerol-phosphate synthase (EC 4.3.2.10). Genes: hisF (H3Z74_01960, A0A7H0LK36)
  5-[(5-phospho-1-deoxy-D-ribulos-1-ylimino)methylamino]-1-(5-phospho-beta-D-ribosyl)imidazole-4-carboxamide + L-glutamine = D-erythro-1-(imidazol-4-yl)glycerol 3-phosphate + 5-amino-1-(5-phospho-beta-D-ribosyl)imidazole-4-carboxamide + L-glutamate + H(+) [RHEA:24793]
Step 5 of 9: imidazole glycerol-phosphate synthase (EC 4.3.2.10); glutaminase (EC 3.5.1.2). Genes: hisH (H3Z74_01970, A0A7H0LK38)
  5-[(5-phospho-1-deoxy-D-ribulos-1-ylimino)methylamino]-1-(5-phospho-beta-D-ribosyl)imidazole-4-carboxamide + L-glutamine = D-erythro-1-(imidazol-4-yl)glycerol 3-phosphate + 5-amino-1-(5-phospho-beta-D-ribosyl)imidazole-4-carboxamide + L-glutamate + H(+) [RHEA:24793]
  L-glutamine + H2O = L-glutamate + NH4(+) [RHEA:15889]
Step 6 of 9: imidazoleglycerol-phosphate dehydratase (EC 4.2.1.19). Genes: hisB (H3Z74_01980, A0A7H0LQ68)
  D-erythro-1-(imidazol-4-yl)glycerol 3-phosphate = 3-(imidazol-4-yl)-2-oxopropyl phosphate + H2O [RHEA:11040]
Step 7 of 9: histidinol-phosphate transaminase (EC 2.6.1.9). Genes: hisC (H3Z74_20265, A0A7H0LH48)
  L-histidinol phosphate + 2-oxoglutarate = 3-(imidazol-4-yl)-2-oxopropyl phosphate + L-glutamate [RHEA:23744]
Step 8 of 9: histidinol-phosphatase (EC 3.1.3.15). Genes: hisN (H3Z74_21290, A0A7H0LHM5)
  L-histidinol phosphate + H2O = L-histidinol + phosphate [RHEA:14465]
Step 9 of 9: histidinol dehydrogenase (EC 1.1.1.23). Genes: hisD (H3Z74_18500, A0A7H0LGA6)
  L-histidinol + 2 NAD(+) + H2O = L-histidine + 2 NADH + 3 H(+) [RHEA:20641]

Pathway: L-histidine biosynthesis (amino-acid biosynthesis) in Sphingomonas alpina.
